# Penicillin and cephalosporin biosynthesis - Halomonas qinghailakensis
KEGG pathway hqn00311
Organism: Halomonas qinghailakensis (Prokaryotes > Bacteria > other Gammaproteobacteria > Halomonas)
The steps and any description are KEGG's general ones. This genome's genes are matched to them by orthology.
Only part of this genome's gene assignments is listed here.
Class: Metabolism > Biosynthesis of other secondary metabolites

[Reactions]
  Penicillin => Penicilloic acid. Penicillin + H2O <=> Penicilloic acid (R06363, EC 3.5.2.6). Catalysed by beta-lactamase class A: bla (M0220_03180).
